EMBL GEMs Nitrosomonas ureae Nm10: Alanine and Aspartate Metabolism
Organism: Nitrosomonas ureae Nm10
6 reactions and 6 genes.
The model file names no subsystems; reactions are grouped by the subsystem or pathway that their identifiers have in BiGG, VMH, KEGG or MetaCyc, so a group may be only a fragment of its pathway.

1. Alanine racemase, EC 5.1.1.1
   L-Alanine <-> D-Alanine  (cytosol)
   Genes: WP_062557829.1

2. L-alanine transaminase, EC 2.6.1.2
   2-Oxoglutarate + L-Alanine <-> L-Glutamate + Pyruvate  (cytosol)
   Genes: WP_062559289.1

3. Aspartate transaminase, EC 2.6.1.1
   2-Oxoglutarate + L-Aspartate <-> L-Glutamate + Oxaloacetate  (cytosol)
   Genes: WP_062559635.1

4. Aspartate semialdehyde dehydrogenase  irreversible, EC 1.2.1.11
   4-Phospho-L-aspartate + H+ + NADPH -> L-Aspartate 4-semialdehyde + NADP+ + Phosphate  (cytosol)
   Genes: WP_062557749.1

5. L-asparaginase, EC 3.5.1.38
   L-Asparagine + H2O -> L-Aspartate + Ammonium  (cytosol)
   Genes: WP_062558538.1

6. L-aspartate oxidase, EC 1.4.3.2
   L-Aspartate + H2O + O2 -> Hydrogen peroxide + Ammonium + Oxaloacetate  (cytosol)
   Genes: WP_062558834.1

Genes: WP_062557829.1, WP_062559289.1, WP_062557749.1, WP_062558538.1, WP_062558834.1, WP_062559635.1